L-histidine biosynthesis in Desulfosporosinus acidiphilus SJ4

Class: Amino-acid biosynthesis. Proteins placed by automatic annotation (unreviewed entries).

Sub-pathway: L-histidine from 5-phospho-alpha-D-ribose 1-diphosphate
Step 1 of 9: ATP phosphoribosyltransferase (EC 2.4.2.17). Genes: hisG (Desaci_0928, I4D2F0)
  1-(5-phospho-beta-D-ribosyl)-ATP + diphosphate = 5-phospho-alpha-D-ribose 1-diphosphate + ATP [RHEA:18473]
Step 3 of 9: phosphoribosyl-AMP cyclohydrolase (EC 3.5.4.19); phosphoribosyl-ATP diphosphatase (EC 3.6.1.31). Genes: hisI (Desaci_0935, I4D2F7)
  1-(5-phospho-beta-D-ribosyl)-5'-AMP + H2O = 1-(5-phospho-beta-D-ribosyl)-5-[(5-phospho-beta-D-ribosylamino)methylideneamino]imidazole-4-carboxamide [RHEA:20049]
  1-(5-phospho-beta-D-ribosyl)-ATP + H2O = 1-(5-phospho-beta-D-ribosyl)-5'-AMP + diphosphate + H(+) [RHEA:22828]
Step 4 of 9: 1-(5-phosphoribosyl)-5-[(5-phosphoribosylamino)methylideneamino]imidazole-4-carboxamide isomerase (EC 5.3.1.16). Genes: hisA (Desaci_0933, I4D2F5)
  1-(5-phospho-beta-D-ribosyl)-5-[(5-phospho-beta-D-ribosylamino)methylideneamino]imidazole-4-carboxamide = 5-[(5-phospho-1-deoxy-D-ribulos-1-ylimino)methylamino]-1-(5-phospho-beta-D-ribosyl)imidazole-4-carboxamide [RHEA:15469]
Step 5 of 9: imidazole glycerol-phosphate synthase (EC 4.3.2.10). Genes: hisF (Desaci_0934, I4D2F6)
  5-[(5-phospho-1-deoxy-D-ribulos-1-ylimino)methylamino]-1-(5-phospho-beta-D-ribosyl)imidazole-4-carboxamide + L-glutamine = D-erythro-1-(imidazol-4-yl)glycerol 3-phosphate + 5-amino-1-(5-phospho-beta-D-ribosyl)imidazole-4-carboxamide + L-glutamate + H(+) [RHEA:24793]
Step 5 of 9: imidazole glycerol-phosphate synthase (EC 4.3.2.10); glutaminase (EC 3.5.1.2). Genes: hisH (Desaci_0932, I4D2F4)
  5-[(5-phospho-1-deoxy-D-ribulos-1-ylimino)methylamino]-1-(5-phospho-beta-D-ribosyl)imidazole-4-carboxamide + L-glutamine = D-erythro-1-(imidazol-4-yl)glycerol 3-phosphate + 5-amino-1-(5-phospho-beta-D-ribosyl)imidazole-4-carboxamide + L-glutamate + H(+) [RHEA:24793]
  L-glutamine + H2O = L-glutamate + NH4(+) [RHEA:15889]
Step 6 of 9: imidazoleglycerol-phosphate dehydratase (EC 4.2.1.19). Genes: hisB (Desaci_0931, I4D2F3)
  D-erythro-1-(imidazol-4-yl)glycerol 3-phosphate = 3-(imidazol-4-yl)-2-oxopropyl phosphate + H2O [RHEA:11040]
Step 7 of 9: histidinol-phosphate transaminase (EC 2.6.1.9). Genes: hisC (Desaci_0930, I4D2F2)
  L-histidinol phosphate + 2-oxoglutarate = 3-(imidazol-4-yl)-2-oxopropyl phosphate + L-glutamate [RHEA:23744]
Step 8 of 9: histidinol-phosphatase (EC 3.1.3.15). Genes: Desaci_3781 (I4DA38)
  L-histidinol phosphate + H2O = L-histidinol + phosphate [RHEA:14465]
Step 9 of 9: histidinol dehydrogenase (EC 1.1.1.23). Genes: hisD (Desaci_0929, I4D2F1)
  L-histidinol + 2 NAD(+) + H2O = L-histidine + 2 NADH + 3 H(+) [RHEA:20641]

Not placed at a step:
Other members. Genes: hisZ (Desaci_0926, I4D2E8)
